Clusters of the STRING functional association network
Organism: Leptospira santarosai serovar Shermani str. LT 821

Mixed, incl. Ubiquinone and other terpenoid-quinone biosynthesis, and Ferritin-like superfamily: LSS_RS14415, mqnA, mqnC, mqnD, LSS_RS08515, LSS_RS08510, ubiA, ubiX, LSS_21825, LSS_RS08545, LSS_RS14425
Ubiquinone and other terpenoid-quinone biosynthesis: mqnC, mqnD, ubiA, ubiX, LSS_RS08545
Mostly uncharacterized, incl. DDE transposase retroviral integrase sub-family, and DNA-binding HTH domain, TetR-type: LSS_RS05610, LSS_RS05225, LSS_RS05215, LSS_RS00925, LSS_RS00930, LSS_RS00935, LSS_05773, LSS_RS04345, LSS_RS13565, LSS_RS21420, LSS_06764, LSS_RS13490, LSS_RS13485, LSS_06779, LSS_RS13475, LSS_RS16285, LSS_RS16280, LSS_RS16070, LSS_RS16065, LSS_RS16055, LSS_10393, LSS_10408, LSS_RS16030, LSS_RS16025, LSS_RS15985, LSS_RS15980, LSS_11440, LSS_RS15735, LSS_RS15740, LSS_RS15750, LSS_RS08865, LSS_RS11785, LSS_RS11775, LSS_RS11760, LSS_RS11755, LSS_15196, LSS_17515, LSS_RS14220, LSS_RS14230, LSS_RS03470, LSS_RS03565, LSS_RS04355, LSS_20805, LSS_21145, LSS_RS03570, LSS_21220, LSS_RS04350, LSS_RS12720, LSS_RS15410, LSS_22930, sph, LSS_22975
Mostly uncharacterized, incl. DDE transposase retroviral integrase sub-family, and Lactone catabolic process: LSS_RS00925, LSS_RS00930, LSS_RS00935, LSS_05773, LSS_RS04345, LSS_RS16285, LSS_RS16280, LSS_10393, LSS_10408, LSS_RS16030, LSS_RS16025, LSS_11440, LSS_RS15735, LSS_RS15740, LSS_RS15750, LSS_RS11785, LSS_RS11775, LSS_RS11760, LSS_RS11755, LSS_15196, LSS_RS04355, LSS_20805, LSS_21220, LSS_RS04350, LSS_RS12720, LSS_RS15410, LSS_22930
Mostly uncharacterized, incl. DDE transposase retroviral integrase sub-family, and Suppressor of fused-like domain: LSS_RS00925, LSS_RS00930, LSS_RS00935, LSS_05773, LSS_RS04345, LSS_10393, LSS_10408, LSS_RS16030, LSS_RS16025, LSS_11440, LSS_RS15735, LSS_RS15740, LSS_RS15750, LSS_RS04355, LSS_20805, LSS_21220, LSS_RS04350, LSS_RS15410, LSS_22930
Mixed, incl. DDE transposase retroviral integrase sub-family, and GMC oxidoreductase: LSS_05773, LSS_RS04345, LSS_10393, LSS_10408, LSS_RS16030, LSS_RS16025, LSS_RS04355, LSS_21220, LSS_RS04350, LSS_RS15410, LSS_22930
Mixed, incl. GMC oxidoreductase, and DDE transposase retroviral integrase sub-family: LSS_10393, LSS_10408, LSS_RS16030, LSS_RS16025, LSS_RS15410, LSS_22930
Mixed, incl. YD repeat, and DDE transposase retroviral integrase sub-family: LSS_05773, LSS_RS04345, LSS_RS04355, LSS_21220, LSS_RS04350
Mixed, incl. Lactone catabolic process, and Bacterial periplasmic substrate-binding proteins: LSS_RS16285, LSS_RS16280, LSS_RS11785, LSS_RS11775, LSS_RS11760, LSS_RS11755, LSS_15196, LSS_RS12720
Mixed, incl. DNA-binding HTH domain, TetR-type, and Phospholipase activity: LSS_RS05610, LSS_RS05225, LSS_RS05215, LSS_RS13565, LSS_RS21420, LSS_06764, LSS_RS13490, LSS_RS13485, LSS_06779, LSS_RS13475, LSS_RS16070, LSS_RS16065, LSS_RS16055, LSS_RS15985, LSS_RS15980, LSS_RS08865, LSS_17515, LSS_RS14220, LSS_RS14230, LSS_RS03470, LSS_RS03565, LSS_21145, LSS_RS03570, sph, LSS_22975
Mixed, incl. DNA-binding HTH domain, TetR-type, and HotDog domain superfamily: LSS_RS05610, LSS_RS05225, LSS_RS05215, LSS_RS13565, LSS_RS16070, LSS_RS16065, LSS_RS16055, LSS_RS15985, LSS_RS15980, LSS_RS08865, LSS_17515, LSS_RS14220, LSS_RS14230, LSS_RS03470, LSS_RS03565, LSS_21145, LSS_RS03570
Mixed, incl. DNA-binding HTH domain, TetR-type, and HotDog domain superfamily: LSS_RS13565, LSS_RS15985, LSS_RS15980, LSS_RS08865, LSS_17515, LSS_RS14220, LSS_RS14230, LSS_RS03470, LSS_RS03565, LSS_21145, LSS_RS03570
DNA-binding HTH domain, TetR-type, and Carbon-sulfur lyase activity: LSS_RS13565, LSS_RS15985, LSS_RS15980, LSS_RS08865, LSS_RS14220, LSS_RS14230
Mixed, incl. EamA domain, and Phospholipase activity: LSS_17515, LSS_RS03470, LSS_RS03565, LSS_21145, LSS_RS03570
Mixed, incl. GNAT domain, and CARDB domain: LSS_RS05610, LSS_RS05225, LSS_RS05215, LSS_RS16070, LSS_RS16065, LSS_RS16055
Mixed, incl. Bacterial transcription activator, effector binding, and Phospholipase activity: LSS_RS13485, LSS_06779, LSS_RS13475, sph, LSS_22975
Mixed, incl. Polyphosphate kinase activity, and HD domain: LSS_RS14720, LSS_00485, LSS_00490, LSS_00495, LSS_RS14730, LSS_RS14735, LSS_RS14740, LSS_RS03970, LSS_RS03975, LSS_RS03980, ppk, LSS_RS13275, LSS_RS06695
Mixed, incl. Polyphosphate kinase activity, and DoxX-like family: LSS_RS14720, LSS_00485, LSS_00490, LSS_00495, LSS_RS14730, LSS_RS14735, LSS_RS14740
Mixed, incl. HD domain, and Polyphosphate kinase activity: LSS_RS03970, LSS_RS03975, LSS_RS03980, ppk, LSS_RS06695
Mixed, incl. Cysteine and methionine metabolism, and TPM domain: LSS_RS14660, LSS_RS14665, LSS_RS14675, LSS_RS14680, LSS_00435, LSS_RS14685, LSS_RS05740, LSS_RS05495, LSS_RS05490, LSS_RS05485, LSS_RS05480, LSS_RS05475, mtnA, lsa25, omp85, LSS_RS10800, LSS_RS10805, LSS_RS10810, LSS_RS03245, LSS_RS01135, LSS_RS03965, speH, LSS_RS18560, speE, LSS_RS18545, LSS_RS18540, LSS_RS18535, LSS_RS18530, LSS_RS18525, mtnD, mtnB, LSS_RS18500, speE-2, LSS_RS02150, LSS_RS00345, LSS_RS00350, LSS_RS00355, LSS_RS12740, LSS_17355, LSS_RS12745, mtnC, LSS_RS05820, LSS_18833, LSS_RS05830, LSS_RS05835, mtnP, LSS_RS12730, LSS_21420, LSS_22230, LSS_RS12725, LSS_RS12735
Mixed, incl. Cysteine and methionine metabolism, and Fermentation: LSS_RS05740, LSS_RS05495, LSS_RS05490, LSS_RS05485, LSS_RS05480, LSS_RS05475, mtnA, LSS_RS03245, LSS_RS01135, speH, LSS_RS18560, speE, LSS_RS18545, LSS_RS18540, LSS_RS18535, LSS_RS18530, LSS_RS18525, mtnD, mtnB, LSS_RS18500, speE-2, mtnC, LSS_RS05820, LSS_18833, LSS_RS05830, LSS_RS05835, mtnP, LSS_21420
Mixed, incl. Amino acid salvage, and Polyamine metabolic process: LSS_RS05740, mtnA, LSS_RS03245, speH, LSS_RS18560, speE, LSS_RS18545, mtnD, mtnB, LSS_RS18500, speE-2, mtnC, LSS_RS05820, LSS_18833, LSS_RS05830, LSS_RS05835, mtnP, LSS_21420
Amino acid salvage, and Polyamine biosynthesis: mtnA, LSS_RS03245, speH, speE, mtnD, mtnB, LSS_RS18500, speE-2, mtnC, mtnP
Polyamine biosynthesis, and S-methyl-5-thioadenosine phosphorylase activity: LSS_RS03245, speH, speE, speE-2, mtnP
HslUV protease complex, and DNA integration: hslU, hslV, xerC, pth, LSS_RS08440
L-methionine salvage from S-adenosylmethionine: mtnA, mtnD, mtnB, LSS_RS18500, mtnC
Mixed, incl. Major facilitator superfamily, and Endonuclease/exonuclease/phosphatase: LSS_RS05820, LSS_18833, LSS_RS05830, LSS_RS05835, LSS_21420
Mixed, incl. Fermentation, and Haem oxygenase-like, multi-helical: LSS_RS05495, LSS_RS05490, LSS_RS05485, LSS_RS05480, LSS_RS05475, LSS_RS18525
Mostly uncharacterized, incl. TPM domain, and EamA domain: LSS_RS14660, LSS_RS14665, LSS_RS14675, LSS_RS14680, LSS_00435, LSS_RS14685, lsa25, omp85, LSS_RS10800, LSS_RS10805, LSS_RS10810, LSS_RS03965, LSS_RS02150, LSS_RS00345, LSS_RS00350, LSS_RS00355, LSS_RS12740, LSS_17355, LSS_RS12745, LSS_RS12730, LSS_22230, LSS_RS12725, LSS_RS12735
Mixed, incl. TPM domain, and Bacterial surface antigen (D15): LSS_RS14660, LSS_RS14665, LSS_RS14675, LSS_RS14680, LSS_00435, LSS_RS14685, lsa25, omp85, LSS_RS10800, LSS_RS10805, LSS_RS10810, LSS_RS03965, LSS_RS02150, LSS_RS00345, LSS_RS00350, LSS_RS00355, LSS_22230
Mixed, incl. TPM domain, and Bacterial surface antigen (D15): LSS_RS14675, lsa25, omp85, LSS_RS10800, LSS_RS10805, LSS_RS10810, LSS_RS03965, LSS_RS02150, LSS_RS00345, LSS_RS00350, LSS_RS00355, LSS_22230
Mixed, incl. Photosystem II repair, and Glyoxalase/fosfomycin resistance/dioxygenase domain: LSS_RS14675, LSS_RS03965, LSS_RS02150, LSS_RS00345, LSS_RS00350, LSS_RS00355
Mixed, incl. TPM domain, and Bacterial surface antigen (D15): lsa25, omp85, LSS_RS10800, LSS_RS10805, LSS_RS10810, LSS_22230
Mixed, incl. Cellular macromolecule biosynthetic process: LSS_RS14660, LSS_RS14665, LSS_RS14680, LSS_00435, LSS_RS14685
Mixed, incl. EamA domain: LSS_RS12740, LSS_17355, LSS_RS12745, LSS_RS12730, LSS_RS12735
Mixed, incl. Queuosine biosynthesis, and MazG nucleotide pyrophosphohydrolase domain: LSS_00830, LSS_RS21450, queD, queC, LSS_RS01105, mazG, LSS_RS01115, LSS_RS18075, LSS_RS18070, LSS_RS18065, LSS_07324, LSS_RS18060, queA, LSS_RS18045, LSS_RS18040, LSS_RS18035, LSS_RS18030, LSS_RS18025, LSS_RS18020, LSS_RS18015, LSS_RS18005, LSS_RS01555, LSS_RS07375, LSS_RS22345, LSS_RS07390, queF, LSS_RS07405, LSS_10133, queE, LSS_10153, LSS_RS06740, tgt, LSS_23300
Mixed, incl. Queuosine biosynthesis, and Alginate O-acetyltransferase AlgI: LSS_00830, LSS_RS21450, queD, queC, LSS_RS18075, LSS_RS18070, LSS_RS18065, LSS_07324, LSS_RS18060, queA, LSS_RS18045, LSS_RS18040, LSS_RS18035, LSS_RS18030, LSS_RS18025, LSS_RS18020, LSS_RS18015, LSS_RS18005, LSS_RS01555, LSS_RS07375, LSS_RS22345, LSS_RS07390, queF, LSS_RS07405, queE, LSS_RS06740, tgt, LSS_23300
Mixed, incl. Alginate O-acetyltransferase AlgI, and Lon protease: LSS_RS18075, LSS_RS18070, LSS_RS18065, LSS_07324, LSS_RS18060, LSS_RS18045, LSS_RS18040, LSS_RS18035, LSS_RS18030, LSS_RS18025, LSS_RS18020, LSS_RS18015, LSS_RS18005, LSS_23300
Mixed, incl. Alginate O-acetyltransferase AlgI, and Mannosylation: LSS_RS18045, LSS_RS18040, LSS_RS18035, LSS_RS18030, LSS_RS18025, LSS_RS18020, LSS_RS18015, LSS_23300
Mixed, incl. Lon protease, and YbaB/EbfC DNA-binding family: LSS_RS18075, LSS_RS18070, LSS_RS18065, LSS_07324, LSS_RS18060
